EMBL GEMs Micromonospora krabiensis DSM 45344: Folate Metabolism
Organism: Micromonospora krabiensis DSM 45344
13 reactions and 14 genes.
The model file names no subsystems; reactions are grouped by the subsystem or pathway that their identifiers have in BiGG, VMH, KEGG or MetaCyc, so a group may be only a fragment of its pathway.

1. Glycolaldehyde dehydrogenase, EC 1.2.1.21
   Glycolaldehyde + H2O + Nicotinamide adenine dinucleotide -> Glycolate + 2 H+ + Nicotinamide adenine dinucleotide - reduced  (cytosol)
   Genes: WP_091588714.1 or WP_091589782.1 or WP_091592411.1

2. Glycine Cleavage System, EC 2.1.2.10
   Glycine + Nicotinamide adenine dinucleotide + 5,6,7,8-Tetrahydrofolate -> CO2 + 5,10-Methylenetetrahydrofolate + Nicotinamide adenine dinucleotide - reduced + Ammonium  (cytosol)
   Genes: WP_091588780.1

3. Methylenetetrahydrofolate dehydrogenase (NADP), EC 1.5.1.5
   5,10-Methylenetetrahydrofolate + Nicotinamide adenine dinucleotide phosphate <-> 5,10-Methenyltetrahydrofolate + Nicotinamide adenine dinucleotide phosphate - reduced  (cytosol)
   Genes: WP_091595163.1 or WP_091595213.1

4. Methenyltetrahydrofolate cyclohydrolase, EC 3.5.4.9
   H2O + 5,10-Methenyltetrahydrofolate <-> 10-Formyltetrahydrofolate + H+  (cytosol)
   Genes: WP_091595163.1 or WP_091595213.1

5. Tetrahydrofolate aminomethyltransferase, EC 2.1.2.10
   H2O + 5,10-Methenyltetrahydrofolate -> 5-Formyltetrahydrofolate + H+  (cytosol)
   Genes: WP_091589005.1

6. Aminomethyltransferase, EC 2.1.2.10
   5-Formyltetrahydrofolate + H+ -> H2O + 5,10-Methenyltetrahydrofolate  (cytosol)
   Genes: WP_091596423.1

7. 5 formethyltetrahydrofolate cyclo ligase, EC 6.3.3.2
   5-Formyltetrahydrofolate + ATP -> ADP + 5,10-Methenyltetrahydrofolate + Phosphate  (cytosol)
   Genes: WP_091592549.1

8. Methylenetetrahydrofolate dehydrogenase  NAD, EC 1.5.1.15
   5,10-Methylenetetrahydrofolate + Nicotinamide adenine dinucleotide -> 5,10-Methenyltetrahydrofolate + Nicotinamide adenine dinucleotide - reduced  (cytosol)
   Genes: WP_091595163.1 or WP_091595909.1

9. 5,10-methylenetetrahydrofolate reductase (NADH), EC 1.5.1.20
   2 H+ + 5,10-Methylenetetrahydrofolate + Nicotinamide adenine dinucleotide - reduced -> 5-Methyltetrahydrofolate + Nicotinamide adenine dinucleotide  (cytosol)
   Genes: WP_091596614.1

10. 5,10-methylenetetrahydrofolate reductase (NADH), EC 1.5.1.20
   H+ + 5,10-Methylenetetrahydrofolate + Nicotinamide adenine dinucleotide - reduced -> 5-Methyltetrahydrofolate + Nicotinamide adenine dinucleotide  (cytosol)
   Genes: WP_091596614.1

11. 5 10 methylenetetrahydrofolatereductase  NADPH, EC 1.5.1.20
   2 H+ + 5,10-Methylenetetrahydrofolate + Nicotinamide adenine dinucleotide phosphate - reduced -> 5-Methyltetrahydrofolate + Nicotinamide adenine dinucleotide phosphate  (cytosol)
   Genes: WP_091596614.1

12. 2-amino-4-hydroxy-6-hydroxymethyldihydropteridine diphosphokinase
   ATP + 2 Amino 4 hydroxy 6 hydroxymethyl 7 8 dihydropteridine -> AMP + H+ + 2 Amino 4 hydroxy 6 hydroxymethyl 7 8 dihydropteridine diphosphate  (cytosol)
   Genes: WP_091594321.1

13. Dihydropteroate synthase, EC 2.5.1.15
   4-Aminobenzoate + 2 Amino 4 hydroxy 6 hydroxymethyl 7 8 dihydropteridine diphosphate -> Dihydropteroate + Diphosphate  (cytosol)
   Genes: WP_091592645.1 or WP_091594317.1

Genes: WP_091592645.1, WP_091594317.1, WP_091596423.1, WP_091592549.1, WP_091588714.1, WP_091589782.1, WP_091592411.1, WP_091588780.1, WP_091594321.1, WP_091595163.1, WP_091595213.1, WP_091595909.1, WP_091596614.1, WP_091589005.1